Sphingolipid metabolism - Sphingomonas aerolata
KEGG pathway saer00600
Organism: Sphingomonas aerolata (Prokaryotes > Bacteria > Alphaproteobacteria > Sphingomonas)
Genes are placed on KEGG's reference pathway by orthology. The organism may not use every step.
Class: Metabolism > Lipid metabolism

[Reactions]
* Digalactosylceramide => Galactosylceramide. Digalactosylceramide + H2O <=> Galactosylceramide + D-Galactose (R04019, EC 3.2.1.22). Catalysed by alpha-galactosidase: NEF64_17550.
* Lactosylceramide => Glucosylceramide. Lactosylceramide + H2O <=> Glucosylceramide + D-Galactose (R03355, EC 3.2.1.23). Catalysed by beta-galactosidase: NEF64_09315, NEF64_11670.
* Gangliotriaosylceramide-II3 sulfate => Lactosylceramide sulfate. Gangliotriaosylceramide-II3 sulfate + H2O <=> Lactosylceramide sulfate + N-Acetyl-D-galactosamine (R12963, EC 3.2.1.52). Catalysed by hexosaminidase: NEF64_11680, NEF64_12885.
* Globoside => alpha-D-Galactosyl-(1->4)-beta-D-galactosyl-(1->4)-beta-D-glucosyl-(1<->1)-ceramide. alpha-D-Galactosyl-(1->4)-beta-D-galactosyl-(1->4)-beta-D-glucosyl-(1<->1)-ceramide + N-Acetyl-D-galactosamine <=> Globoside + H2O (R04184, EC 3.2.1.52). Catalysed by hexosaminidase: NEF64_11680, NEF64_12885.
* alpha-D-Galactosyl-(1->4)-beta-D-galactosyl-(1->4)-beta-D-glucosyl-(1<->1)-ceramide => Lactosylceramide. alpha-D-Galactosyl-(1->4)-beta-D-galactosyl-(1->4)-beta-D-glucosyl-(1<->1)-ceramide + H2O <=> D-Galactose + Lactosylceramide (R03618, EC 3.2.1.22). Catalysed by alpha-galactosidase: NEF64_17550.
* N-Acetyl-D-galactosaminyl-(N-acetylneuraminyl)-D-galactosyl-D-glucosylceramide => GM3. N-Acetyl-D-galactosaminyl-(N-acetylneuraminyl)-D-galactosyl-D-glucosylceramide + H2O <=> GM3 + N-Acetyl-D-galactosamine (R04586, EC 3.2.1.52). Catalysed by hexosaminidase: NEF64_11680, NEF64_12885.
* GA2 => Lactosylceramide. GA2 + H2O <=> Lactosylceramide + N-Acetyl-D-galactosamine (R03492, EC 3.2.1.52). Catalysed by hexosaminidase: NEF64_11680, NEF64_12885.
